Reactions with no subsystem in Mycolicibacterium canariasense
Subsystem of 228230.4 (emmamglass/ProbioticsAndWomensHealth), a genome-scale metabolic model of Mycolicibacterium canariasense. It holds 139 reactions and 287 genes.
Identifiers like cap:CLDAP_13880 are KEGG genes, often of other species, which seem to stand in for this genome's matching genes.

1. Pled, EC 2.7.7.65
   2 GTP <=> 2 PPi + 2 H+ + cdiGMP  (cytosol)
   Genes: cap:CLDAP_13880 or agv:OJF2_28180 or chit:FW415_16785 or rce:RC1_1532 or rhl:LPU83_1686 or saq:Sare_0691 or bbar:RHAL1_02236 or fra:Francci3_2523 or rhb:NY08_4394 or dab:AUC44_12870 or fgg:FSB75_09435 or wma:WM2015_2827 or rfa:A3L23_02499 or cen:LH86_09980 or din:Selin_2550 or rcp:RCAP_rcc02634 or mmet:MCMEM_0128 or mlg:CWB41_12510 or orm:HTY61_05640 or scl:sce8626 or ade:Adeh_1368 or nmv:NITMOv2_0315 or sulf:CAP31_05005 or gba:J421_2715 or llu:AKJ09_05235 or dma:DMR_24880 or noh:G5V57_28515 or din:Selin_1676 or amyy:YIM_28115 or pgo:FSB84_16470 or pdx:Psed_6431 or cfus:CYFUS_007056 or dti:Desti_0450

2. N-acyl-L-homoserine-lactone lactonohydrolase, EC 3.1.1.81
   N-Acyl-L-homoserine lactone + H2O <=> N-Acyl-L-homoserine + H+  (cytosol)
   Genes: lic:LIC_10092 or sphf:DM480_14180 or snw:BBN63_31965 or mgro:FZ046_15455 or vma:VAB18032_16565 or mcab:HXZ27_21000 or rer:RER_08300 or amic:Ami3637_11360

3. O3-Acetyl-L-serine acetate-lyase (adding hydrogen sulfide), EC 2.5.1.47, 2.5.1.49
   H2S2O3 + O-Acetyl-L-serine + trdrd <=> Acetate + Sulfite + L-Cysteine + trdox + H+  (cytosol)
   Genes: mmc:Mmcs_1208 or mdx:BTO20_03595 or pfla:Pflav_073950 or nfa:PNF1_240

4. Citrate Oxaloacetate-Lyase (Forming Acetate From The Pro-S Carboxymethyl Group Of Citrate), EC 4.1.3.6
   Citrate <=> Oxaloacetate + Acetate  (cytosol)
   Genes: mne:D174_02740 or myv:G155_20195 or gbi:PG2T_05655 or mgro:FZ046_25835 or mdx:BTO20_22315

5. acetyl-[acyl-carrier-protein]: malonateS-[acyl-carrier-protein]transferase, EC 2.3.1.187
   Malonate + H+ + Acetyl-ACP <=> Acetate + Malonyl-acyl-carrierprotein-  (cytosol)
   Genes: frp:AX769_03770

6. Hydrogen Sulfide Nadp Oxidoreductase
   3 H2O + NADP + H2S <=> NADPH + 5 H+ + Sulfite  (cytosol)
   Genes: mft:XA26_24110 or prh:LT40_20065 or myn:MyAD_13775

7. O-Succinylhomoserine (Thiol)-Lyase, EC 2.5.1.48
   L-Cysteine + O-Succinyl-L-homoserine => Succinate + H+ + Cystathionine  (cytosol)
   Genes: myn:MyAD_21135

8. Protein biosynthesis
   0.5 L-Alanine + 0.25 L-Arginine + 0.5 L-Asparagine + 0.5 L-Aspartate + 0.05 L-Cysteine + 0.25 L-Glutamine + 0.5 L-Glutamate + 0.5 Glycine + 0.05 L-Histidine + 0.5 L-Isoleucine + 0.5 L-Leucine + 0.5 L-Lysine + 0.25 L-Methionine + 0.5 L-Phenylalanine + 0.25 L-Proline + 0.5 L-Serine + 0.5 L-Threonine + 0.05 L-Tryptophan + 0.25 L-Tyrosine + 0.5 L-Valine + H2O + 20 ATP => Protein biosynthesis + 20 ADP + 20 Phosphate  (cytosol)

9. Biomass Reaction
   0.4 Protein biosynthesis + 0.15 RNA transcription + 0.05 DNA replication + 0.05 Lipid + 0.2 Cell Wall polymer + 0.2 Cofactor Pool + 20 H2O + 20 ATP => Biomass + 20 ADP + 20 Phosphate  (cytosol)

10. Methanol Hydrogen Peroxide Oxidoreductase, EC 1.11.1.21, 1.11.1.6, 1.11.1.7
   H2O2 + Methanol => Formaldehyde + 2 H2O  (cytosol)
   Genes: myn:MyAD_01930 or hlr:HALLA_06695 or mdx:BTO20_32400 or mft:XA26_28820 or rsa:RSal33209_0845 or myv:G155_13935 or mll:B1R94_26555

11. ATP:adenylylsulfate 3'-phosphotransferase, EC 2.7.1.25
   Adenylylselenate + ATP <=> 3'-Phosphoadenylylselenate + ADP + H+  (cytosol)
   Genes: rpb:RPB_1042 or rpc:RPC_4017 or rpe:RPE_1761 or dvn:HQ394_03370 or nde:NIDE0411 or cdq:BOQ54_18705 or now:GBF35_34415 or myn:MyAD_19990

12. dTDPglucose 4-epimerase, EC 5.1.3.2
   dTDPglucose <=> dTDP-galactose  (cytosol)
   Genes: msa:Mycsm_00558 or sinb:SIDU_14925 or nwa:Nwat_0918 or ops:A8A54_03135 or ssyi:EKG83_15165 or ank:AnaeK_1551 or msa:Mycsm_05952 or hhsr:HSR6_0652 or mmc:Mmcs_3760 or pfv:Psefu_0674

13. [enzyme]-S-sulfanylcysteine:tRNA-uridine sulfurtransferase(ATP-hydrolysing), EC 2.8.1.4
   tRNA uridine + C15812 + ATP <=> tRNA containing s2U + C15811 + PPi + AMP  (cytosol)
   Genes: mrh:MycrhN_5951

14. (S)-2-Acetolactate pyruvate-lyase (carboxylating), EC 2.2.1.6
   2-Hydroxyethyl-ThPP + Pyruvate <=> TPP + (2S)-2-hydroxy-2-methyl-3-oxobutanoate  (cytosol)
   Genes: myn:MyAD_10400 or myn:MyAD_18040 or mdx:BTO20_28150 or myn:MyAD_10395

15. (S)-2-Aceto-2-hydroxybutanoate pyruvate-lyase (carboxylating), EC 2.2.1.6
   2-Oxobutyrate + 2-Hydroxyethyl-ThPP <=> 2-Aceto-2-hydroxybutanoate + TPP  (cytosol)
   Genes: myn:MyAD_10400 or myn:MyAD_18040 or mdx:BTO20_28150 or myn:MyAD_10395

16. 2-Acetolactate pyruvate-lyase (carboxylating), EC 2.2.1.6
   Pyruvate + 2-Hydroxyethyl-ThPP <=> TPP + ALCTT  (cytosol)
   Genes: myn:MyAD_10400 or myn:MyAD_18040 or mdx:BTO20_28150 or myn:MyAD_10395

17. Melibiose Galactohydrolase (Glc-A)
   H2O + Melibiose <=> Galactose + ALPHA-D-GLUCOSE  (cytosol)
   Genes: mdx:BTO20_08985 or mgo:AFA91_09570

18. B-Galactosidase, EC 3.2.1.108, 3.2.1.23
   D-Glucose + Galactose => LACT + H2O  (cytosol)
   Genes: kpnk:BN49_2708 or vbh:CMV30_05015 or myn:MyAD_22655 or tit:Thit_0052

19. 4-O-beta-D-mannopyranosyl-D-glucopyranose:phosphate alpha-D-mannosyltransferase, EC 2.4.1.281
   D-Mannose1-phosphate + ALPHA-D-GLUCOSE => (Glc)1 (Man)1 + Phosphate  (cytosol)
   Genes: pko:PKOR_09250

20. 3'(2'),5'-BISPHOSPHATE-NUCLEOTIDASE-RXN, EC 3.1.3.7
   Adenosine 3-5-bisphosphate + H2O => Phosphate + AMP  (cytosol)
   Genes: myn:MyAD_11250 or myn:MyAD_13860 or rop:ROP_12220 or kst:KSMBR1_2007 or dal:Dalk_2742 or myn:MyAD_19985

21. Atp:L-Selenomethione S-Adenosyltransferase, EC 2.5.1.6
   Selenomethionine + H2O + ATP <=> Se-Adenosylselenomethionine + Phosphate + PPi + H+  (cytosol)
   Genes: crd:CRES_0890 or mye:AB431_13240

22. Acyl-CoA:methylmalonyl-CoA C-acyltransferase (decarboxylating, oxoacyl- and enoyl-reducing), EC 2.3.1.111
   L-methylmalonyl-CoA + NADPH + 4 H+ + Acyl-CoA <=> Multi-methyl-branched acyl-CoA + H2O + NADP + CoA + CO2  (cytosol)
   Genes: mcx:BN42_21046

23. N-Acetylmuramoyl-Ala amidohydrolase, EC 3.5.1.28
   N-Acetylmuramoyl-Ala + H2O <=> N-Acetyl-D-muramoate + L-Alanine  (cytosol)
   Genes: mft:XA26_56670 or roc:HF520_02550 or meg:DKB62_00245 or sagu:CDO87_01730 or micg:GJV80_20440 or msa:Mycsm_06504 or msa:Mycsm_02052 or bcx:BCA_1108 or mas:Mahau_2076

24. rxn03282, EC 1.1.1.1
   5beta-Cholestane-3alpha,7alpha,26-triol + NAD <=> 3alpha,7alpha-Dihydroxy-5beta-cholestan-26-al + NADH + H+  (cytosol)
   Genes: leif:HF024_06115 or msm:MSMEG_0127 or reh:H16_B1699 or lpl:lp_0082 or bxe:Bxe_B2518 or rop:ROP_33600 or mdr:MDOR_25280 or pca:Pcar_2506

25. 3alpha,7alpha-Dihydroxy-5beta-cholestan-26-al:NAD+ oxidoreductase, EC 1.2.1.3
   H2O + NAD + 3alpha,7alpha-Dihydroxy-5beta-cholestan-26-al <=> 3alpha,7alpha-Dihydroxy-5beta-cholestanate + NADH + 2 H+  (cytosol)
   Genes: myn:MyAD_01765 or mdx:BTO20_32230 or myv:G155_01350 or aab:A4R43_30060 or mrh:MycrhN_0463 or myn:MyAD_23385 or cnc:CNE_BB1p05400 or sld:T261_0279

26. R04592, EC 1.3.99.-
   (25S)-3alpha,7alpha,12alpha-Trihydroxy-5beta-cholestan-26-oyl-CoA + FAD <=> 3alpha,7alpha,12alpha-Trihydroxy-5beta-cholest-24-enoyl-CoA + FADH2  (cytosol)
   Genes: mva:Mvan_2342 or mjl:Mjls_4688 or myn:MyAD_09735 or mlb:MLBr02563

27. rxn03129, EC 1.3.99.-
   3alpha,7alpha-Dihydroxy-5beta-cholestanoyl-CoA + FAD <=> 3alpha,7alpha-Dihydroxy-5beta-cholest-24-enoyl-CoA + FADH2  (cytosol)
   Genes: mva:Mvan_2342 or mjl:Mjls_4688 or myn:MyAD_09735 or mlb:MLBr02563

28. Acylphosphatase, EC 3.6.1.7
   1,3-Bisphospho-D-glycerate + H2O => Phosphate + H+ + 3-Phosphoglycerate  (cytosol)
   Genes: mhib:MHIB_20870

29. (3R)-3-hydroxyacyl-CoA hydro-lyase, EC 4.2.1.119
   (R)-3-Hydroxyacyl-CoA <=> trans-2-Enoyl-CoA + H2O  (cytosol)
   Genes: pcay:FRD00_09620 or nmg:Nmag_3411 or naj:B1756_11370 or nas:GCU68_16465

30. methylamine:oxygen oxidoreductase (deaminating) (copper-containing), EC 1.4.3.21
   Methanamine + H2O + O2 => NH3 + H2O2 + Formaldehyde  (cytosol)
   Genes: mgro:FZ046_16305

31. Monocarboxylic acid amide amidohydrolase, EC 3.5.1.4
   Monocarboxylic acid amide + H2O <=> NH3 + Carboxylic acid  (cytosol)
   Genes: mcb:Mycch_2884 or lagg:B0E33_10030 or mtem:GCE86_24145 or mvq:MYVA_1393 or myn:MyAD_11010 or mgro:FZ046_23030 or mll:B1R94_08770 or msa:Mycsm_04812 or vei:Veis_0353 or myn:MyAD_03505

32. tRNA-guanine:queuine tRNA-ribosyltransferase, EC 2.4.2.29
   Base Q + tRNA guanine <=> tRNA queuine + Guanine  (cytosol)
   Genes: mauu:NCTC10437_05319

33. NADH:(quinone-acceptor) oxidoreductase, EC 1.6.5.2
   Vitamin K + NADH + H+ <=> Reduced Vitamin K + NAD  (cytosol)
   Genes: pazo:AYR47_22280 or tmo:TMO_c0137 or moo:BWL13_02798 or roa:Pd630_LPD03016 or dax:FDQ92_06085 or mhas:MHAS_01587 or buo:BRPE64_CCDS01250 or dat:HRM2_16600 or emg:BBD33_11400 or sro:Sros_2210 or phw:G7075_11330 or mmar:MODMU_2211

34. 4-(phosphonooxy)threonine:NAD oxidoreductase, EC 1.1.1.262
   NAD + 4-(Phosphonooxy)-threonine => NADH + CO2 + 3-Amino-2-oxopropyl phosphate  (cytosol)
   Genes: rhj:HZY79_12550 or axy:AXYL_01844

35. Alpha-Amylase, Amy3, Putative / 1,4-Alpha-D-Glucan Glucanohydrolase, Putative, EC 3.2.1.1
   Starch <=> Dextrin  (cytosol)
   Genes: avc:NCTC10951_01333

36. Os03g0599800 protein, EC 5.4.99.30
   UDP-L-arabinofuranose <=> UDP-L-arabinose  (cytosol)
   Genes: vpe:Varpa_3042 or myn:MyAD_00455

37. Plastoquinol:oxidized-plastocyanin oxidoreductase, EC 1.10.9.1
   Plastoquinol-9 + 2 Oxidized plastocyanin <=> Plastoquinone A + 2 Reduced plastocyanin + 2 H+  (cytosol)
   Genes: nsr:NS506_02730 or glj:GKIL_0990

38. Plastoquinol:oxidized-plastocyanin oxidoreductase, EC 1.10.9.1
   Plastoquinol-1 + 2 Oxidized plastocyanin <=> Plastoquinone-1 + 2 H+ + 2 Reduced plastocyanin  (cytosol)
   Genes: nsr:NS506_02730 or glj:GKIL_0990

39. Se-Adenosylselenohomocysteine hydrolase, EC 3.3.1.1
   Se-Adenosylselenohomocysteine + H2O <=> Selenohomocysteine + Adenosine  (cytosol)
   Genes: mye:AB431_07930

40. L-Serine hydro-lyase (adding homocysteine), EC 4.2.1.22
   L-Serine + Selenohomocysteine <=> H2O + Selenocystathionine  (cytosol)
   Genes: myn:MyAD_21155

41. Selenocystathionine Lysteine-lyase (deaminating), EC 4.4.1.1
   Selenocystathionine + H2O <=> NH3 + 2-Oxobutyrate + Selenocysteine  (cytosol)
   Genes: myn:MyAD_10525

42. Udp Glucose Nad 6 Oxidoreductase
   H2O + NAD + UDP-glucose => NADH + 4 H+ + UDPglucuronate  (cytosol)
   Genes: mphl:MPHLCCUG_00985 or myv:G155_09080

43. Alpha-D-Glucuronate:N-Acetyl-Beta-D-Galactosaminyl-(1->4)-Beta-D-Glucuronosyl-Proteoglycan 3-Beta-Glucuronosyltransferase, EC 2.4.1.226
   N-Acetyl-beta-D-galactosaminyl-(1->4)-beta-D- glucuronosylproteoglycan + UDPglucuronate <=> beta-D-Glucuronosyl-(1->3)-N-acetyl-beta-D-galactosaminyl-(1->4)- beta-D-glucuronosylproteoglycan + UDP  (cytosol)
   Genes: cph:Cpha266_2341

44. Histidinol dehydrogenase, EC 1.1.1.23
   H2O + 2 NAD + L-Histidinol <=> 2 NADH + 3 H+ + L-Histidine  (cytosol)
   Genes: myv:G155_14645 or bcv:Bcav_2396

45. Sterol Nadph Oxygen Oxidoreductase 14 Methyl Cleaving
   2 Obtusifoliol + 2 NADPH + 3 O2 => 2 delta8,14 -Sterol + 2 H2O + 2 NADP + 2 Formate + 4 H+  (cytosol)
   Genes: mye:AB431_25980 or mbur:EQU24_17575 or nfa:NFA_25890 or mca:MCA2711 or sini:GT972_07865

46. Lanosterol Nadph Oxygen Oxidoreductase 14 Methyl Cleaving
   2 Lanosterol + 2 NADPH + 3 O2 => 2 4,4-Dimethyl-5alpha-cholesta-8,14,24-trien-3beta-ol + 2 H2O + 2 NADP + 2 Formate + 4 H+  (cytosol)
   Genes: mye:AB431_25980 or mbur:EQU24_17575 or nfa:NFA_25890 or mca:MCA2711 or sini:GT972_07865

47. Cyanoglycoside glucohydrolase, EC 3.2.1.21
   Cyanoglycoside + H2O <=> Cyanohydrin + D-Glucose  (cytosol)
   Genes: mfol:DXT68_14260 or noa:BKM31_32915 or now:GBF35_11770 or mft:XA26_24680 or lxy:O159_27230 or gry:D7I44_10660

48. Glucose 6-Phosphate Dehydrogenase (G6P-A), EC 1.1.1.49
   NADP + 6-O-phosphonato-alpha-D-glucopyranose <=> NADPH + H+ + 6-phospho-D-glucono-1-5-lactone  (cytosol)
   Genes: cai:Caci_8680 or mauu:NCTC10437_01948 or myv:G155_14115

49. Fructokinase, EC 2.7.1.1, 2.7.1.4
   ATP + D-Fructose <=> ADP + H+ + D-fructose-6-phosphate  (cytosol)
   Genes: micg:GJV80_01630

50. (FeFe)-hydrogenase, EC 1.12.7.2, 1.12.99.-
   2 Reducedferredoxin + 2 H+ <=> 2 Oxidizedferredoxin + H2  (cytosol)
   Genes: nth:Nther_0884 or ppd:Ppro_3524 or bih:BIP78_0246 or thg:TCELL_1277

51. 2-oxoglutarate synthase, EC 1.2.7.3
   CO2 + H+ + Succinyl-CoA + Reducedferredoxin <=> CoA + 2-Oxoglutarate + Oxidizedferredoxin  (cytosol)
   Genes: myn:MyAD_18880 or mgo:AFA91_17325

52. Hydrogen-sulfide:ferredoxin oxidoreductase, EC 1.8.7.1
   7 H+ + Selenite + 6 Reducedferredoxin <=> 3 H2O + Selenide + 6 Oxidizedferredoxin  (cytosol)
   Genes: msm:MSMEG_4527

53. Zeta Carotene Hydrogen Donor Oxygen Oxidoreductase
   Neurosporene + H2 => zeta-Carotene  (cytosol)
   Genes: mgi:Mflv_1847

54. RXN-11281
   neryl cation <=> alpha-terpinyl cation + H2  (cytosol)

55. rxn41598_c, EC 1.18.6.2
   40 H2O + 40 ATP + N2 + 12 Reduced-ferredoxins <=> 40 ADP + 40 Phosphate + 2 NH3 + 26 H+ + 3 H2 + 12 Oxidized-ferredoxins  (cytosol)

56. RXN-11289
   Isopentenyldiphosphate + DMAPP + H2 <=> PPi + 4 H+ + neryl diphosphate  (cytosol)

57. RXN-11280
   neryl diphosphate + 3 H+ <=> neryl cation + PPi  (cytosol)

58. RXN-11287
   alpha-terpinyl cation <=> (-)-beta-Phellandrene + H+  (cytosol)

59. glutathione-disulfide reductase, EC 1.8.1.7
   NADH + H+ + Oxidized glutathione <=> NAD + 2 GSH  (cytosol)
   Genes: mzh:Mzhil_1631 or llm:llmg_2331

60. 4-amino-4-deoxy-alpha-L-arabinopyranosyl ditrans,octacis-undecaprenyl phosphate:KDO2-lipid A 4-amino-4-deoxy-alpha-L-arabinopyranosyltransferase, EC 2.4.2.43
   kdo2-lipid a + Undecaprenyl phosphate alpha-L-Ara4N <=> alpha-Kdo-(2->4)-alpha-Kdo-(2->6)-[4-P-L-Ara4N]-lipid A + (2Z,6Z,10Z,14Z,18Z,22Z,26Z,30Z,34E,38E)-3,7,11,15,19,23,27,31,35,39,43-undecamethyltetratetraconta-2,6,10,14,18,22,26,30,34,38,42-undecaen-1-yl phosphate  (cytosol)
   Genes: acu:Atc_2592 or afi:Acife_2754

61. UDP-glucose:ditrans,octacis-undecaprenyl-phosphate glucose phosphotransferase, EC 2.7.8.31
   (2Z,6Z,10Z,14Z,18Z,22Z,26Z,30Z,34E,38E)-3,7,11,15,19,23,27,31,35,39,43-undecamethyltetratetraconta-2,6,10,14,18,22,26,30,34,38,42-undecaen-1-yl phosphate + UDP-glucose <=> alpha-D-Glucopyranosyl-diphospho-ditrans,octacis-undecaprenol + UMP  (cytosol)
   Genes: psuw:WQ53_08570 or psu:Psesu_2996

62. Undecaprenyl Phosphate-Alpha-L-Ara4N Transferase, EC 2.4.2.43
   Lipid IV(A) + Undecaprenyl phosphate alpha-L-Ara4N <=> Lipid IIA + (2Z,6Z,10Z,14Z,18Z,22Z,26Z,30Z,34E,38E)-3,7,11,15,19,23,27,31,35,39,43-undecamethyltetratetraconta-2,6,10,14,18,22,26,30,34,38,42-undecaen-1-yl phosphate  (cytosol)
   Genes: acu:Atc_2592 or afi:Acife_2754

63. Undecaprenyl Phosphate-Alpha-L-Ara4N Transferase, EC 2.4.2.43
   kdo2-lipid iva + Undecaprenyl phosphate alpha-L-Ara4N <=> 4'-alpha-L-Ara4N-alpha-KDO-(2->4)-alpha-KDO-(2->6)-lipid IVA + (2Z,6Z,10Z,14Z,18Z,22Z,26Z,30Z,34E,38E)-3,7,11,15,19,23,27,31,35,39,43-undecamethyltetratetraconta-2,6,10,14,18,22,26,30,34,38,42-undecaen-1-yl phosphate  (cytosol)
   Genes: acu:Atc_2592 or afi:Acife_2754

64. 4-Carboxy-4-hydroxy-2-oxoadipate hydro-lyase, EC 4.2.1.80
   4-Carboxy-4-hydroxy-2-oxoadipate <=> 4-Carboxy-2-oxo-3-hexenedioate + H2O  (cytosol)
   Genes: myn:MyAD_23815 or mft:XA26_16920

65. 4a-hydroxytetrahydrobiopterin hydro-lyase, EC 4.2.1.96
   4a-Hydroxytetrahydrobiopterin <=> Dihydrobiopterin + H2O  (cytosol)
   Genes: nca:Noca_3393 or mll:B1R94_17890 or ksk:KSE_68160 or cfi:Celf_2731

66. UDP-N-acetyl-D-glucosamine:protein-O-beta-N-acetyl-D-glucosaminyl transferase, EC 2.4.1.255
   [Protein]-L-serine + UDP-N-acetylglucosamine <=> [Protein]-3-O-(N-acetyl-D-glucosaminyl)-L-serine + UDP  (cytosol)
   Genes: boj:CBF45_03740 or cyb:CYB_0476 or bpdz:BBN53_08670 or kma:B9H00_16455 or aeh:Mlg_0699

67. butyryl-[acyl-carrier protein]:S-adenosyl-L-methioninebutyryltranserase (lactone-forming, methylthioadenosine-releasing), EC 2.3.1.184
   S-Adenosyl-L-methionine + Butyryl-ACP <=> N-Butyryl-L-homoserine lactone + H+ + 5-Methylthioadenosine + ACP  (cytosol)
   Genes: afr:AFE_1999

68. 1.3.1.10-RXN, EC 1.3.1.104, 1.3.1.39
   Acyl-[acyl-carrier protein] + NADP <=> trans-2,3-Dehydroacyl-[acyl-carrier protein] + NADPH + H+  (cytosol)
   Genes: aab:A4R43_12615

69. 15-cis-phytoene:plastoquinone oxidoreductase, EC 1.3.5.5
   2 Plastoquinone + 15-cis-Phytoene <=> (6E,10Z,12E,14E,16Z,18E,20E,22Z,26E)-2,6,10,14,19,23,27,31-octamethyldotriaconta-2,6,10,12,14,16,18,20,22,26,30-undecaene + 2 Plastoquinol  (cytosol)
   Genes: llu:AKJ09_09686

70. R07510, EC 1.14.99.-
   15-cis-Phytoene => 9,9'-Di-cis-zeta-carotene + 4 H+  (cytosol)
   Genes: llu:AKJ09_09686

71. Dolichyl-phosphate-D-mannose:protein O-D-mannosyltransferase, EC 2.4.1.109
   Protein serine + Dolichyl phosphate D-mannose <=> O-D-Mannosylprotein + H+ + Dolichyl phosphate  (cytosol)
   Genes: kra:Krad_0362 or myn:MyAD_21790

72. Nicotinate Nucleotide Pyrophosphate Phosphoribosyltransferase Carboxylating
   3 Quinolinate + H+ + 5 PRPP => 13 CO + 6 PPi + 3 Nicotinate ribonucleotide  (cytosol)
   Genes: mjl:Mjls_3083

73. 2-Methyl-3-oxopropanoate:NAD+ oxidoreductase (CoA-propanoylating), EC 1.2.1.27
   3-Oxo-2-methylpropanoate + NAD + CoA <=> NADH + CO2 + Propionyl-CoA  (cytosol)
   Genes: rop:ROP_72060 or msm:MSMEG_1498 or salf:SMD44_08361 or myn:MyAD_00895

74. 2-Propyn-1-al:NAD+ oxidoreductase, EC 1.2.1.3
   2-Propyn-1-al + H2O + NAD <=> Propynoate + NADH + 2 H+  (cytosol)
   Genes: myn:MyAD_01765 or mdx:BTO20_32230 or myv:G155_01350 or aab:A4R43_30060 or mrh:MycrhN_0463 or myn:MyAD_23385 or cnc:CNE_BB1p05400 or sld:T261_0279

75. Purine-Nucleoside:Phosphate Ribosyltransferase, EC 2.4.2.1
   Purine + Ribose 1-phosphate => Nebularine + Phosphate  (cytosol)
   Genes: mkm:Mkms_1261

76. ATP:N-acetyl-D-glucosamine 1-phosphotransferase, EC 2.7.1.162
   ATP + N-Acetyl-beta-D-glucosamine <=> 2-acetamido-2-deoxy-1-O-phosphonato-alpha-D-glucopyranose + ADP + H+  (cytosol)
   Genes: mro:MROS_1678

77. Monocarboxylic acid amide hydro-lyase, EC 4.2.1.84
   Monocarboxylic acid amide <=> R-CN + H2O  (cytosol)
   Genes: hadh:FRZ61_49190 or myn:MyAD_04360 or mye:AB431_05955

78. Acetaldehyde oxime hydro-lyase, EC 4.99.1.5
   Aldoxime <=> H2O + R-CN  (cytosol)
   Genes: noh:G5V57_16060

79. R05659
   2-Inosose => D-2,3-Diketo 4-deoxy-epi-inositol + H2O  (cytosol)
   Genes: gse:GT50_18755 or aalg:AREALGSMS7_03164 or myn:MyAD_18905 or ruk:A4V00_06875

80. 2-dehydro-L-idonate:NADP+ 5-oxidoreductase, EC 1.1.1.274
   2-Dehydro-D-galactonate + NADP <=> 2,5-diketo-D-gluconate + NADPH + H+  (cytosol)
   Genes: myn:MyAD_10650 or msg:MSMEI_2346

81. rxn02425
   H2O + L-methylmalonyl-CoA => CoA + H+ + Methylmalonate  (cytosol)
   Genes: srn:A4G23_01544

82. All-Trans-8'-Apo-Beta-Carotenal:Oxygen 15,15'-Oxidoreductase (Bond-Cleaving), EC 1.13.11.75, 1.14.99.41
   8'-Apo-beta-caroten-8'-al + O2 => (2E,4E,6E)-2,6-Dimethylocta-2,4,6-trienedial + Retinal  (cytosol)
   Genes: hyp:A0257_04395 or pser:ABRG53_0003

83. Geranylgeranyl Reductase
   NADPH + 5 H+ + Geranylgeranyl diphosphate <=> NADP + Phytyl diphosphate  (cytosol)
   Genes: rpd:RPD_3745 or tsy:THSYN_31555

84. Protein N6 Octanoyl Lysine Sulfur Sulfurtransferase
   Protein N6-(octanoyl)lysine + S-Adenosyl-L-methionine + 2 S <=> Protein N6-(lipoyl)lysine + L-Methionine + H+ + 5'-Deoxyadenosine  (cytosol)
   Genes: msm:MSMEG_4286

85. Udp-N-Acetyl-D-Galactosamine:D-Glucuronyl-N-Acetyl-1,3-Beta-D-Galactosaminylproteoglycan Beta-1,4-N-Acetylgalactosaminyltransferase, EC 2.4.1.175
   D-Glucuronyl-N-acetyl-1,3-beta-D-galactosaminylproteoglycan + UDP-N-acetyl-D-galactosamine <=> N-Acetyl-beta-D-galactosaminyl-1,4-beta-D-glucuronyl-N-acetyl-1,3- beta-D-galactosaminylproteoglycan + UDP  (cytosol)
   Genes: cph:Cpha266_2341

86. rxn07391
   beta-Carotene => Isorenieratene + 8 H+  (cytosol)
   Genes: hoh:Hoch_2162 or mcb:Mycch_1184

87. Dihydrolipoyllysine-Residue (2-Methylpropanoyl)Transferase, Isovaleryl-Coa Forming, EC 2.3.1.168
   S-(3-Methylbutanoyl)-dihydrolipoamide + CoA <=> Dihydrolipoamide + Isovaleryl-CoA  (cytosol)
   Genes: sth:STH2160

88. Dihydrolipoamide Dehydrogenase, EC 1.8.1.4
   NAD + Dihydrolipoamide <=> Lipoamide + NADH + H+  (cytosol)
   Genes: aqd:D1816_25410 or mcw:A8L33_06160 or cthm:CFE_2278 or gsb:GSUB_12350 or cox:E0W60_31765 or nbr:O3I_019205 or mdx:BTO20_29355 or psuf:A1sIA56_03895 or mye:AB431_03635

89. PYRUVATEDECARB-RXN, EC 1.2.4.1
   Pyruvate + H+ + Lipoamide => CO2 + S-Acetyldihydrolipoamide  (cytosol)
   Genes: strn:SNAG_0993 or myn:MyAD_19325 or rop:ROP_72230 or myn:MyAD_19330 or myn:MyAD_17930

90. 3-Methyl-2-Oxobutanoate:Lipoamide Oxidoreductase(Decarboxylating And Acceptor-2-Methylpropanoylating), EC 1.2.4.4
   H+ + 3-Methyl-2-oxobutanoate + Lipoamide => S-(2-Methylpropionyl)-dihydrolipoamide + CO2  (cytosol)
   Genes: rrd:RradSPS_2475 or ock:EXM22_01115

91. 2-oxoisovalerate dehydrogenase, putative / 3-methyl-2-oxobutanoate dehydrogenase, putative / branched-chain alpha-keto acid dehydrogenase E1 alpha subunit, putative, EC 1.2.4.4
   2-Oxo-3-methylvalerate + H+ + Lipoamide <=> S-(2-Methylbutanoyl)-dihydrolipoamide + CO2  (cytosol)
   Genes: rrd:RradSPS_2475 or ock:EXM22_01115

92. Dihydrolipoyllysine-Residue (2-Methylpropanoyl)Transferase, 2-Methylbutanoyl-Coa Forming, EC 2.3.1.168
   CoA + S-(2-Methylbutanoyl)-dihydrolipoamide <=> 2-Methylbutyryl-CoA + Dihydrolipoamide  (cytosol)
   Genes: sth:STH2160

93. GDP-mannose:GlcA-beta-(1->2)-D-Man-alpha-(1->3)-D-Glc-beta-(1->4)-D-Glc-alpha-1-diphospho-ditrans,octacis-undecaprenol 4-beta-mannosyltransferase, EC 2.4.1.251
   D-GlcA-beta-(1->2)-D-Man-alpha-(1->3)-D-Glc-beta-(1->4)-D-Glc-alpha-1-diphospho-ditrans,octacis-undecaprenol + GDP-mannose <=> D-Man-beta-(1,4)- GlcA-beta-(1,2)-D-Man-alpha-(1,3)-D-Glc-beta-(1,4)-Glc-alpha-1-diphosphoundecaprenol + GDP  (cytosol)
   Genes: mik:FOE78_04005

94. Malate Oxidase, EC 1.1.3.3
   O2 + L-Malate => H2O2 + Oxaloacetate  (cytosol)
   Genes: mft:XA26_25230

95. (5-L-Glutamyl)-Peptide:Se-Methylselenocysteine 5-Glutamyltransferase, EC 2.3.2.2
   Se-Methylselenocysteine + (5-L-Glutamyl)-peptide <=> 5-L-Glutamyl-Se-methylselenocysteine + Peptide  (cytosol)
   Genes: msm:MSMEG_1615 or myn:MyAD_06660

96. gamma-glutamyltranspeptidase family protein, EC 2.3.2.2
   Leukotriene C4 + H2O <=> LTD4 + 2-Aminoglutaric acid  (cytosol)
   Genes: msm:MSMEG_1615 or myn:MyAD_06660

97. Gamma Glutamyl Beta Aminopropiononitrile Amidohydrolase
   2-Aminoglutaric acid + H+ + L-3-Cyanoalanine => gamma-Glutamyl-3-aminopropiononitrile + H2O + CO2  (cytosol)
   Genes: msm:MSMEG_1615 or myn:MyAD_06660

98. 6-Phospho-Beta-D-Glucosyl-(1->4)-D-Glucose 6-Phosphoglucohydrolase, EC 3.2.1.86
   cellobiose 6-phoshate + H2O <=> beta-D-Glucose + beta-D-Glucose 6-phosphate  (cytosol)
   Genes: mgo:AFA91_09505

99. CTP:tRNA cytidylyltransferase, EC 2.7.7.72
   tRNA with a 3' cytidine + CTP <=> tRNA with a 3' CC + PPi + H+  (cytosol)
   Genes: fmo:C4N19_00565 or chu:CHU_2535

100. ATP:tRNA adenylyltransferase, EC 2.7.7.72
   tRNA with a 3' CC + ATP <=> tRNA with a 3' CCA end + PPi + H+  (cytosol)
   Genes: fmo:C4N19_00565 or chu:CHU_2535

101. R07981_c
   2 1,3,7-Trimethyluric acid + 2 H2O + 3 O2 + 4 H+ => 2 3,6,8-Trimethylallantoin + 2 CO2 + 2 H2O2  (cytosol)
   Genes: mgo:AFA91_32355

102. R05617_c
   14 Farnesylfarnesylgeraniol + 37 1-4-Dihydroxy-2-naphthoate <=> 27 CO2 + 14 PPi + 135 H+ + 47 2dmmq7  (cytosol)
   Genes: mgro:FZ046_09820

103. Aconitate Hydratase, Glyoxysome, EC 4.2.1.3
   Citrate <=> Isocitrate  (cytosol)
   Genes: mdx:BTO20_18355

104. 7,8-Dihydrobiopterin:NADP+ oxidoreductase, EC 1.1.1.153
   7,8-Dihydrobiopterin + NADP <=> Sepiapterin + NADPH + H+  (cytosol)
   Genes: cfus:CYFUS_001424

105. stearoyl-1-acylglycerol-3-phosphate O-acyltransferase, EC 2.3.1.51
   strcoa + 1-octadecanoyl-sn-glycerol 3-phosphate + H+ <=> 1,2-dioctadecanoyl-sn-glycerol 3-phosphate + CoA  (cytosol)

106. cardiolipin hydrolase (periplasm, n-C18:0)
   cardiolipin tetraoctadecanoyl + H2O <=> Phosphatidylglycerol dioctadecanoyl + 1,2-dioctadecanoyl-sn-glycerol 3-phosphate  (cytosol)

107. Lipid composition
   0.005 Phosphatidylglycerophosphate dihexadecanoyl + 0.005 Phosphatidylglycerophosphate ditetradecanoyl + 0.005 Phosphatidylglycerol dioctadecanoyl + 0.005 Diglucosyl-1,2 dipalmitoylglycerol + 0.005 Diglucosyl-1,2 dimyristoylglycerol + 0.005 Monoglucosyl-1,2 dipalmitoylglycerol + 0.005 Monoglucosyl-1,2 dimyristoylglycerol => Lipid  (cytosol)

108. cardiolipin synthase (periplasmic, n-C18:0)
   2 Phosphatidylglycerol dioctadecanoyl <=> Glycerol + cardiolipin tetraoctadecanoyl  (cytosol)

109. palmitoyl-UDP-glucosyltransferase (monoglucosyl)
   1,2-Diacyl-sn-glycerol dihexadecanoyl + UDP-glucose <=> UDP + Monoglucosyl-1,2 dipalmitoylglycerol  (cytosol)

110. palmitoyl-UDP-glucosyltransferase (diglucosyl)
   Monoglucosyl-1,2 dipalmitoylglycerol + UDP-glucose <=> Diglucosyl-1,2 dipalmitoylglycerol + UDP  (cytosol)

111. CDP-Diacylglycerol pyrophostatase (n-C14:0), EC 3.6.1.26
   CDP-1,2-ditetradecanoylglycerol + H2O <=> 1,2-ditetradecanoyl-sn-glycerol 3-phosphate + CMP + H+  (cytosol)

112. diacylglycerol kinase (n-C14:0), EC 2.7.1.107
   1,2-Diacyl-sn-glycerol ditetradecanoyl + ATP <=> ADP + 1,2-ditetradecanoyl-sn-glycerol 3-phosphate  (cytosol)

113. myristoyl-1-acylglycerol-3-phosphate O-acyltransferase, EC 2.3.1.51
   H+ + Myristoyl-CoA + 1-tetradecanoyl-sn-glycerol 3-phosphate <=> CoA + 1,2-ditetradecanoyl-sn-glycerol 3-phosphate  (cytosol)

114. alcohol dehydrogenase [NAD(P)+], EC 1.1.1.71
   Fenchyl alcohol + NAD + H+ <=> NADH + (R)-(+)-Citronellal  (cytosol)

115. Aldehyde Dehydrogenase [Nad(P)+], EC 1.2.1.5
   H2O + NAD + (R)-(+)-Citronellal <=> NADH + Decanoate  (cytosol)

116. Glycerol-3-Phosphate: Acyl-Coa Acyltransferase (16:0), EC 2.3.1.15
   H+ + Glycerol-3-phosphate + Palmitoyl-CoA <=> 1-hexadecanoyl-sn-glycerol 3-phosphate + CoA  (cytosol)

117. palmitoyl-1-acylglycerol-3-phosphate O-acyltransferase, EC 2.3.1.51
   Palmitoyl-CoA + 1-hexadecanoyl-sn-glycerol 3-phosphate <=> CoA + 1,2-dihexadecanoyl-sn-glycerol 3-phosphate  (cytosol)

118. diacylglycerol kinase (n-C16:0), EC 2.7.1.107
   ATP + 1,2-Diacyl-sn-glycerol dihexadecanoyl <=> 1,2-dihexadecanoyl-sn-glycerol 3-phosphate + ADP  (cytosol)

119. CDP-Diacylglycerol pyrophostatase (n-C16:0), EC 3.6.1.26
   CDP-1,2-dihexadecanoylglycerol + H2O <=> CMP + H+ + 1,2-dihexadecanoyl-sn-glycerol 3-phosphate  (cytosol)

120. Teichoic acid biosynthesis
   N-Acetyl-beta-D-mannosaminyl-1,4-N-acetyl-D- glucosaminyldiphosphoundecaprenol + CDPglycerol => Teichoic acid + CMP  (cytosol)

121. Gram positive cell wall biosynthesis
   1.5 generic peptidoglycan (mass) + 0.05 Teichoic acid => Cell Wall polymer  (cytosol)

122. Phosphatidylglycerol synthase (n-C14:0), EC 2.7.8.5
   Glycerol-3-phosphate + CDP-1,2-ditetradecanoylglycerol <=> Phosphatidylglycerophosphate ditetradecanoyl + CMP  (cytosol)

123. RNA transcription
   0.5 CTP + 0.5 UTP + 2 ATP + 0.5 GTP + H2O => RNA transcription + 2 ADP + 2 Phosphate + PPi  (cytosol)

124. Phosphatidylglycerol synthase (n-C16:0), EC 2.7.8.5
   CDP-1,2-dihexadecanoylglycerol + Glycerol-3-phosphate <=> CMP + Phosphatidylglycerophosphate dihexadecanoyl  (cytosol)

125. Peptidoglycan synthesis
   Undecaprenyl-diphospho-N-acetylmuramoyl-(N-acetylglucosamine)-L-alanyl-gamma-D-glutamyl-L-lysyl-D-alanyl-D-alanine + Undecaprenyl-diphospho-N-acetylmuramoyl--N-acetylglucosamine-L-ala-D-glu-meso-2-6-diaminopimeloyl-D-ala-D-ala + 4 ATP + H2O => generic peptidoglycan (mass) + Bactoprenyl diphosphate + 0.5 D-Alanine + 4 ADP + 4 Phosphate  (cytosol)

126. stearoyl-CoA desaturase (n-C18:0CoA -> n-C18:1CoA)
   NADPH + O2 + 2 H+ + strcoa <=> 2 H2O + NADP + Octadecenoyl-CoA  (cytosol)

127. Fatty acid oxidation (double bond on even num. carbon), peroxisomal
   Octadecenoyl-CoA + 8 H2O + 8 NAD + NADPH + 8 O2 + 8 CoA <=> 8 NADH + NADP + 9 Acetyl-CoA + 8 H2O2 + 8 H+  (cytosol)

128. Acetyl-Coa Carboxylase (Biotin-Dependent), EC 6.4.1.2
   Carboxybiotin-carboxyl-carrier protein + Acetyl-CoA <=> Holo-[carboxylase] + Malonyl-CoA  (cytosol)
   Genes: fpla:A4U99_11850 or myv:G155_18585 or hel:HELO_2240 or lfr:LC40_0226

129. biotin carboxylase, EC 6.3.4.14
   ATP + H2CO3 + Holo-[carboxylase] <=> ADP + Phosphate + H+ + Carboxybiotin-carboxyl-carrier protein  (cytosol)
   Genes: myv:G155_09180 or myn:MyAD_19350

130. acetyl-CoA:phosphinothricin N-acetyltransferase, EC 2.3.1.183
   L-2-Amino-4-(hydroxymethylphosphinyl)butanoate + Acetyl-CoA <=> N-Acetylphinothricin + CoA + H+  (cytosol)
   Genes: ag:CAA35093

131. Cofactor Pool
   0.005 Mn2+ + 0.005 Na+ + 0.005 K+ + 0.005 BIOT + 0.005 PAN + 0.005 Pyridoxol + 0.005 Folate + 0.005 Nicotinamide + 0.005 ABEE + 0.005 Riboflavin + 0.005 Thiamin + 0.005 Co2+ + 0.005 Mg + 0.005 Ca2+ + 0.005 Fe2+ + 0.005 Cl- + 0.005 Acetyl-CoA + 0.0005 CoA + 0.0005 FAD + 0.005 NAD + 0.005 NADH + 0.005 NADP + 0.005 NADPH + 0.005 ATP + 0.005 ADP + 0.5 Phosphate + 0.005 PPi + 0.005 GTP + 0.005 GDP => Cofactor Pool  (cytosol)

132. Utp-Monosaccharide-1-Phosphate Uridylyltransferase, EC 2.7.7.64
   UTP + N-Acetyl-D-glucosamine1-phosphate <=> UDP-N-acetyl-D-mannosamine + PPi  (cytosol)

133. myristoyl-glycerol-3-phosphate O-acyltransferase, EC 2.3.1.15
   Glycerol-3-phosphate + Myristoyl-CoA <=> 1-tetradecanoyl-sn-glycerol 3-phosphate + CoA  (cytosol)

134. DNA replication
   dATP + 0.5 dCTP + TTP + 0.5 dGTP + 4 ATP + H2O => DNA replication + 4 ADP + 4 Phosphate + PPi  (cytosol)

135. myristoyl-UDP-glucosyltransferase (monoglucosyl)
   UDP-glucose + 1,2-Diacyl-sn-glycerol ditetradecanoyl <=> UDP + Monoglucosyl-1,2 dimyristoylglycerol  (cytosol)

136. myristoyl-UDP-glucosyltransferase (diglucosyl)
   Monoglucosyl-1,2 dimyristoylglycerol + UDP-glucose <=> Diglucosyl-1,2 dimyristoylglycerol + UDP  (cytosol)

137. Sodium Pump, EC 3.6.3.9, 7.2.2.l
   H2O [extracellular] + ATP [cytosol] + 2 K+ [extracellular] + 3 Na+ [extracellular] <=> ADP [cytosol] + Phosphate [cytosol] + H+ [cytosol] + 2 K+ [cytosol] + 3 Na+ [cytosol]

138. Cytochrome C Oxidase, EC 1.7.2.1, 1.9.3.1
   O2 + 4 H+ + 4 Cytochrome c2+ <=> 2 H2O + 4 Cytochrome c3+  (cytosol)
   Genes: msm:MSMEG_4260 or cqf:GBG65_17490 or mdr:MDOR_12520 or myn:MyAD_10175 or mgi:Mflv_2809 or mdu:MDUV_24410 or mdx:BTO20_13420

139. Nitrite:(acceptor) oxidoreductase, EC 1.7.99.4
   H2O + Nitrite + 2 Cytochrome c3+ <=> Nitrate + 3 H+ + 2 Cytochrome c2+  (cytosol)
   Genes: afi:Acife_2078